choline biosynthesis I

Organism: Citrus sinensis
Source: SweetorangeCyc enzyme list, placed on PMN pathways by enzyme name (computationally predicted pathway/genome database)

Identifier: PWY-3385
Pathway class: Choline Biosynthesis
Part of: superpathway of choline biosynthesis
Linked pathways: phosphocholine -> choline biosynthesis III; choline -> glycine betaine biosynthesis III (plants)
Evidence in the reference record: computational
References: PMID 7748903

Summary (from the reference record of this pathway):
General information: Choline is a fundamental metabolite in plants because of its contribution to the synthesis of the membrane phospholipid phosphatidylcholine, which accounts for 40 to 60% of lipids in non-plastid plant membranes [PMID 12215503]. Choline is also a precursor for the formation of glycine betaine (glycine betaine biosynthesis III (plants)) in certain plants such as spinach, where this osmoprotectant is accumulated and confers also tolerance to salinity, drought, and other environmental stresses. In addition choline has been recognized as an essential nutrient for humans [PMID 11481443]. The choline biosynthetic pathway enables plants to decouple choline synthesis from lipid metabolism (Kennedy pathway - diacylglycerol and triacylglycerol biosynthesis) and provides them with the metabolic flexibility to adapt to environmental conditions where large and variable amounts of choline are beneficial for survival [PMID 11461929]. Pathway information: The first step in choline biosynthesis is the direct decarboxylation of serine to ethanolamine [PMID 11461929], which is catalyzed by a serine decarboxylase unique to plants [PMID 14634155]. Ethanolamine is widely recognized as the entrance compound to choline biosynthesis. The synthesis of choline from ethanolamine may take place at three parallel pathways, where three consecutive N-methylation steps are carried out either on free bases, phospho-bases, or phosphatidyl-bases [PMID 11481443]. Although choline biosynthesis accommodates different pathways in plants, most of them share the enzymatic step forming phosphoethanolamine. The N-methylation, catalyzed by the phosphoethanolamine N-methyltransferase (PEAMT), is considered to be the committing step exerting a major control over flux throughout the pathway. It has been demonstrated that the PEAMT of spinach catalyzes all three N-methylations necessary to yield phosphocholine. The confirmed intermediates of this pathway have been determined as monomethyl- and dimethylphosphoethanolamine [PMID 10799484]. However, Weretilnyk and coworkers [PMID 12228655] argued that the N-methylation of those three steps may be exercised by two different enzymes as they found a different behavior of the enzyme(s) in response to different light settings. The pathway displayed (methylation pathway) represents the main biosynthetic route as found in the chenopods family. The N-methylation may also occur species-specific on the free-base level or the phosphatidyl-base level as shown for soybean, castor bean and barley. Consequently, it has been assumed that the reactions embedded in the nucleotide and methylation pathways may be two characteristics of one overall phosphoaminoalcohol pathway for the formation of phosphatidylcholine in plants. The further metabolic fate of phosphocholine is also species-specific. Phosphocholine can either be directly dephosphorylated to release choline as observed in spinach [PMID 12232019] or incorporated into phosphatidylcholine with the subsequent release of choline, as in tobacco [PMID 10806254]. It has also been suggested that the hydrolization of sinapine yielding sinapic acid and cholin (sinapate ester biosynthesis) may contribute to the content of free choline in plants. The biosynthesis of choline appears to be regulated by a feedback response of phosphocholine inhibiting its own synthesis by decreasing N-methyltransferase (PEAMT) activities involved in the pathway [PMID 10799484]. Pre-growth of carrot and soybean suspension cells as well as Lemna paucicostata in choline enriched culture medium caused a significant decrease of methylated derivatives of phosphoethanolamine. In contrast, the activity of PEAMT was considerably increased when plants were exposed to salt stress [PMID 10799484] [PMID 12232019], which is consistent with the high demand for choline as osmoprotectant precursor in such plants.

Reactions in order:
1. H+ + L-serine => ethanolamine + CO2 (EC 4.1.1; RXN-5641)
   no enzyme is linked to this step in the database
2. ethanolamine + ATP => H+ + O-phosphoethanolamine + ADP (EC 2.7.1.82; ETHANOLAMINE-KINASE-RXN)
   enzyme: ethanolamine kinase, encoded by ORANGE1.1G041666M.G, ORANGE1.1G024452M.G, ORANGE1.1G017951M.G, ORANGE1.1G016788M.G
3. S-adenosyl-L-methionine + O-phosphoethanolamine => H+ + S-adenosyl-L-homocysteine + N-methylethanolamine phosphate (EC 2.1.1.103; 2.1.1.103-RXN)
   enzyme: phosphoethanolamine N-methyltransferase, encoded by ORANGE1.1G043471M.G, ORANGE1.1G007165M.G, ORANGE1.1G007128M.G
4. S-adenosyl-L-methionine + N-methylethanolamine phosphate => H+ + N-dimethylethanolamine phosphate + S-adenosyl-L-homocysteine (EC 2.1.1.103; RXN-5642)
   no enzyme is linked to this step in the database
5. S-adenosyl-L-methionine + N-dimethylethanolamine phosphate => H+ + phosphocholine + S-adenosyl-L-homocysteine (EC 2.1.1.103; RXN-5643)
   no enzyme is linked to this step in the database
6. phosphocholine + H2O => choline + phosphate (EC 3.1.3.75; RXN-5647; location: periplasm (sensu Gram-negative Bacteria))
   enzyme: phosphocholine phosphatase, encoded by ORANGE1.1G044553M.G

Genes (8): ORANGE1.1G041666M.G, ORANGE1.1G024452M.G, ORANGE1.1G017951M.G, ORANGE1.1G016788M.G, ORANGE1.1G043471M.G, ORANGE1.1G007165M.G, ORANGE1.1G007128M.G, ORANGE1.1G044553M.G
